Pyruvate metabolism in Bacillus pumilus SAFR 032
Subsystem of AGORA2 Bacillus pumilus SAFR 032, a genome-scale metabolic model of Bacillus pumilus SAFR 032, version 2.01. It holds 23 reactions and 33 genes.

1. aldehyde dehydrogenase (aminoacetaldehyde, nad[c]), EC 1.2.1.3
   Aminoacetaldehyde + H2O + NAD+ <=> Glycine + 2 H+ + NADH  (cytosol)
   Genes: BPUM_RS08925 or BPUM_RS08925 [WP_012010175.1] or BPUM_RS09335

2. Acyl-CoA hydrolase
   Acyl coenzyme A + H2O <=> R total + CoA + 2 H+  (cytosol)
   Genes: BPUM_RS06095

3. (R)-Acetoin racemase
   (R)-Acetoin <=> (S)-Acetoin  (cytosol)
   Genes: rpe [WP_012009921.1] or alsE [BPUM_RS08825] or rpe [BPUM_RS07455]

4. (S)-alpha-hydroxyglutarate dehydrogenase
   NAD+ + (S)-2-Hydroxyglutarate <=> 2-Oxoglutarate + H+ + NADH  (cytosol)
   Genes: serA [WP_012010415.1]

5. 2-Oxogluterate synthase, EC 1.2.4.2, 1.8.1.4, 2.3.1.61
   CO2 + NADH + Succinyl-CoA => 2-Oxoglutarate + CoA + NAD+  (cytosol)
   Genes: sucA [BPUM_RS09360] or odhB [BPUM_RS09355]

6. alcohol dehydrogenase (glycerol), EC 1.1.1.1
   D-Glyceraldehyde + H+ + NADH <=> Glycerol + NAD+  (cytosol)
   Genes: BPUM_RS01225 [WP_041816112.1] or BPUM_RS11720 [WP_012010691.1] or BPUM_RS14855 [WP_012011227.1] or BPUM_RS08645 or BPUM_RS13720 [WP_012011016.1] or BPUM_RS02515 or BPUM_RS11720 or BPUM_RS05865 [WP_012009638.1] or BPUM_RS14855

7. alcohol dehydrogenase (butanol), EC 1.1.1.-
   butanol + NAD+ <=> Butanal + H+ + NADH  (cytosol)
   Genes: (BPUM_RS14050 or BPUM_RS14050 [WP_012011082.1] or BPUM_RS14045 or BPUM_RS14045 [WP_012011081.1]) and unknown gene

8. S lactate acetaldehyde lyase formate forming
   L-lactate => Acetaldehyde + Formate  (cytosol)
   Genes: deoC [BPUM_RS17760]

9. acetaldehyde dehydrogenase (acetylating), EC 1.2.1.10
   Acetaldehyde + CoA + NAD+ <=> Acetyl-CoA + H+ + NADH  (cytosol)

10. Acetyl-CoA:carbon-dioxide ligase (ADP-forming), EC 6.4.1.2
   Acetyl-CoA + Carboxybiotin-carboxyl-carrier protein => Holocarboxylase (biotin covalent bound to Lys residue of apoC) + Malonyl-CoA  (cytosol)
   Genes: (BPUM_RS10670 or BPUM_RS05760 or accA [BPUM_RS12750]) and (BPUM_RS10670 or accD [BPUM_RS12755])

11. phosphotransacetylase, EC 2.3.1.8
   Acetyl-CoA + phosphate <=> Acetyl phosphate + CoA  (cytosol)
   Genes: pta [BPUM_RS16925] or pta [WP_012011623.1]

12. acetate kinase, EC 2.7.2.1
   Acetate + ATP <=> Acetyl phosphate + ADP  (cytosol)
   Genes: BPUM_RS12830 [WP_003216471.1] or BPUM_RS12830

13. acylphosphatase (2), EC 3.6.1.7
   Acetyl phosphate + H2O => Acetate + H+ + phosphate  (cytosol)
   Genes: BPUM_RS03695

14. L-Lactate dehydrogenase, irreversible
   2 Ferricytochrome c + L-lactate => 2 Ferrocytochrome C + 2 H+ + Pyruvate  (cytosol)
   Genes: BPUM_RS01585 [WP_012008847.1] or BPUM_RS01585

15. 2-aceto-2-hydroxybutanoate synthase, EC 2.2.1.6
   2-Oxobutanoate + H+ + Pyruvate => (S)-2-Aceto-2-hydroxybutanoate + CO2  (cytosol)
   Genes: alsS [WP_012011501.1] or ilvB [WP_012010792.1]

16. pyruvate oxidase, EC 1.2.2.2
   H2O + Pyruvate + Ubiquinone-8 => Acetate + CO2 + Ubiquinol-8  (cytosol)
   Genes: BPUM_RS02225

17. pyruvate oxidase, EC 1.2.3.3
   H+ + O2 + phosphate + Pyruvate => Acetyl phosphate + CO2 + Hydrogen peroxide  (cytosol)
   Genes: BPUM_RS02225 [WP_012008967.1]

18. L-Lactate dehydrogenase (ubiquinone), EC 1.1.2.3
   L-lactate + Ubiquinone-8 => Pyruvate + Ubiquinol-8  (cytosol)
   Genes: BPUM_RS01585 [WP_012008847.1] or BPUM_RS01585

19. L-Lactate dehydrogenase (menaquinone), EC 1.1.2.3
   L-lactate + Menaquinone 8 => Menaquinol 8 + Pyruvate  (cytosol)
   Genes: BPUM_RS01585 or BPUM_RS01585 [WP_012008847.1]

20. Malic Enzyme (NADP), EC 1.1.1.40
   L-malate + NADP+ => CO2 + NADPH + Pyruvate  (cytosol)
   Genes: ystJ [BPUM_RS12760]

21. Methylglyoxal Synthase, EC 4.2.3.3
   Dihydroxyacetone phosphate => methylglyoxal + phosphate  (cytosol)
   Genes: mgsA [WP_012010363.1] or mgsA [BPUM_RS09930]

22. Lactoylglutathione Lyase, EC 4.4.1.5
   Reduced glutathione + methylglyoxal => (R)-S-lactoylglutathionate(1-)  (cytosol)
   Genes: BPUM_RS02075

23. Hydroxyacylglutathione Hydrolase, EC 3.1.2.6
   H2O + (R)-S-lactoylglutathionate(1-) => Reduced glutathione + H+ + D-lactate  (cytosol)
   Genes: BPUM_RS10555